Organism: Massarina eburnea CBS 473.64. Proteins placed by automatic annotation (unreviewed entries).

Other members. Genes: P280DRAFT_469371 (A0A6A6S0R2), P280DRAFT_467737 (A0A6A6S460)

Pathway: terpenoid biosynthesis (secondary metabolite biosynthesis) in Massarina eburnea CBS 473.64.
